Taurine and hypotaurine metabolism in uncultured Gardnerella sp.
Subsystem of 293424.4 (emmamglass/bacterialvaginosis_interactions), a genome-scale metabolic model of uncultured Gardnerella sp.. It holds 3 reactions and 2 genes.
The model file names no subsystems; reactions are grouped by the subsystem or pathway that their identifiers have in BiGG, VMH, KEGG or MetaCyc, so a group may be only a fragment of its pathway.
Identifiers like gva:HMPREF0424_0623 are KEGG genes, often of other species, which seem to stand in for this genome's matching genes.

- Acetate + ATP <=> Acetylphosphate + ADP in the cytosol. Acetate Kinase (Ec:2.7.2.1) (EC 2.7.2.15), encoded by gva:HMPREF0424_0623.
- Phosphate + Acetyl-CoA <=> CoA + Acetylphosphate in the cytosol. Acetyl-Coa:Phosphate Acetyltransferase (EC 2.3.1.8), encoded by gva:HMPREF0424_0624.
- Cysteamine + O2 <=> H+ + Hypotaurine in the cytosol. Cysteamine:oxygen oxidoreductase (EC 1.13.11.19), no gene assigned.

Genes: gva:HMPREF0424_0623, gva:HMPREF0424_0624